RNA biosynthesis > transcriptional regulation (part 2 of 2)
Magnolia biondii, MapMan bin assignment (PLAZA 5.0)

Identifier: 15.5
Parent bin: RNA biosynthesis
Child terms with annotated genes: RNA biosynthesis > transcriptional regulation > C2C2 transcription factor superfamily (72); RNA biosynthesis > transcriptional regulation > transcription factor (E2F) (4); RNA biosynthesis > transcriptional regulation > transcription factor (EIL) (4); RNA biosynthesis > transcriptional regulation > transcription factor (GRAS) (44); RNA biosynthesis > transcriptional regulation > transcription factor (HSF) (18); RNA biosynthesis > transcriptional regulation > transcription factor (MADS/AGL) (47); RNA biosynthesis > transcriptional regulation > transcription factor (C2H2-ZF) (67); RNA biosynthesis > transcriptional regulation > transcription factor (C3H-ZF) (28); RNA biosynthesis > transcriptional regulation > transcription factor (NAC) (92); RNA biosynthesis > transcriptional regulation > transcription factor (SBP) (12); RNA biosynthesis > transcriptional regulation > transcription factor (TCP) (18); RNA biosynthesis > transcriptional regulation > MYB  transcription factor superfamily (170); RNA biosynthesis > transcriptional regulation > transcription factor (Trihelix) (18); RNA biosynthesis > transcriptional regulation > transcription factor (TUB) (8); RNA biosynthesis > transcriptional regulation > WRKY transcription factor activity (60); RNA biosynthesis > transcriptional regulation > transcription factor (ARR-B) (8); RNA biosynthesis > transcriptional regulation > transcription factor (AS2/LOB) (35); RNA biosynthesis > transcriptional regulation > transcription factor (ARID) (5); RNA biosynthesis > transcriptional regulation > transcription factor (CAMTA) (7); RNA biosynthesis > transcriptional regulation > transcription factor (ELF3) (2); RNA biosynthesis > transcriptional regulation > transcription factor (GeBP) (4); RNA biosynthesis > transcriptional regulation > transcription factor (PHD) (3); RNA biosynthesis > transcriptional regulation > Homeobox  transcription factor superfamily (90); RNA biosynthesis > transcriptional regulation > transcription factor (bHLH) (143); RNA biosynthesis > transcriptional regulation > transcription factor (S1Fa) (1); RNA biosynthesis > transcriptional regulation > transcription factor (BBR/BPC) (3); RNA biosynthesis > transcriptional regulation > transcription factor (BSD) (8); RNA biosynthesis > transcriptional regulation > transcription factor (VOZ) (2); RNA biosynthesis > transcriptional regulation > transcription factor (OFP) (20); RNA biosynthesis > transcriptional regulation > phosphatase-type transcription factor (DBP) (6); RNA biosynthesis > transcriptional regulation > transcription factor (BZR) (8); RNA biosynthesis > transcriptional regulation > transcription factor (LFY) (1); RNA biosynthesis > transcriptional regulation > transcription factor (LIM) (6); RNA biosynthesis > transcriptional regulation > bZIP  transcription factor superfamily (58); RNA biosynthesis > transcriptional regulation > transcription factor (HRT) (1); RNA biosynthesis > transcriptional regulation > transcription factor (PLATZ) (13); RNA biosynthesis > transcriptional regulation > transcription factor (ULT) (1); RNA biosynthesis > transcriptional regulation > transcription factor (TIFY) (11); RNA biosynthesis > transcriptional regulation > transcription factor (FRS/FRF) (59); RNA biosynthesis > transcriptional regulation > transcription factor (SRS) (4); RNA biosynthesis > transcriptional regulation > transcription factor (HUA2) (3); RNA biosynthesis > transcriptional regulation > transcription factor (DPB3) (2); RNA biosynthesis > transcriptional regulation > NF-Y transcription factor complex (26); RNA biosynthesis > transcriptional regulation > B3  transcription factor superfamily (32); RNA biosynthesis > transcriptional regulation > GRF-GIF transcription factor complex (10); RNA biosynthesis > transcriptional regulation > transcriptional repression (30); RNA biosynthesis > transcriptional regulation > transcriptional co-activator (BET/GTE) (6); RNA biosynthesis > transcriptional regulation > transcriptional co-activator (P15) (4); RNA biosynthesis > transcriptional regulation > transcriptional co-regulator (Pirin) (1); RNA biosynthesis > transcriptional regulation > NIN-like  transcription factor superfamily (10); RNA biosynthesis > transcriptional regulation > AP2/ERF  transcription factor superfamily (109); RNA biosynthesis > transcriptional regulation > AHL transcription factor superfamily (20); RNA biosynthesis > transcriptional regulation > transcription factor (TCX/CPP) (4)

RNA biosynthesis > transcriptional regulation > Homeobox  transcription factor superfamily, continued:
- MBI01_g15705_MAGBIO
- MBI01_g23938_MAGBIO
- MBI01_g30449_MAGBIO
- MBI02_g10713_MAGBIO
- MBI02_g11453_MAGBIO
- MBI02_g18289_MAGBIO
- MBI02_g23951_MAGBIO
- MBI02_g31763_MAGBIO
- MBI02_g33850_MAGBIO
- MBI02_g39027_MAGBIO
- MBI02_g41665_MAGBIO
- MBI02_g41666_MAGBIO
- MBI02_g42759_MAGBIO
- MBI03_g34264_MAGBIO
- MBI04_g06586_MAGBIO
- MBI04_g07630_MAGBIO
- MBI04_g11712_MAGBIO
- MBI04_g25310_MAGBIO
- MBI04_g29833_MAGBIO
- MBI04_g33646_MAGBIO
- MBI04_g34108_MAGBIO
- MBI04_g35059_MAGBIO
- MBI04_g36816_MAGBIO
- MBI04_g44836_MAGBIO
- MBI05_g00389_MAGBIO
- MBI05_g02660_MAGBIO
- MBI05_g07888_MAGBIO
- MBI05_g08298_MAGBIO
- MBI05_g12584_MAGBIO
- MBI05_g14352_MAGBIO
- MBI05_g28285_MAGBIO
- MBI05_g30574_MAGBIO
- MBI05_g31851_MAGBIO
- MBI06_g18792_MAGBIO
- MBI06_g22316_MAGBIO
- MBI06_g34198_MAGBIO
- MBI06_g34843_MAGBIO
- MBI06_g43029_MAGBIO
- MBI07_g19294_MAGBIO
- MBI07_g36527_MAGBIO
- MBI08_g12256_MAGBIO
- MBI10_g14559_MAGBIO
- MBI11_g07620_MAGBIO
- MBI11_g24788_MAGBIO
- MBI11_g32497_MAGBIO
- MBI12_g05173_MAGBIO
- MBI12_g15168_MAGBIO
- MBI12_g38294_MAGBIO
- MBI12_g41015_MAGBIO
- MBI13_g14160_MAGBIO
- MBI13_g20488_MAGBIO
- MBI13_g21685_MAGBIO
- MBI13_g26632_MAGBIO
- MBI13_g32777_MAGBIO
- MBI14_g10155_MAGBIO
- MBI14_g25104_MAGBIO
- MBI14_g32573_MAGBIO
- MBI14_g46656_MAGBIO
- MBI15_g03062_MAGBIO
- MBI15_g31122_MAGBIO
- MBI16_g05022_MAGBIO
- MBI16_g05023_MAGBIO
- MBI16_g05473_MAGBIO
- MBI16_g06971_MAGBIO
- MBI16_g08488_MAGBIO
- MBI16_g08499_MAGBIO
- MBI16_g10975_MAGBIO
- MBI16_g13154_MAGBIO
- MBI16_g24679_MAGBIO
- MBI16_g28230_MAGBIO
- MBI16_g28232_MAGBIO
- MBI16_g43109_MAGBIO
- MBI16_g44669_MAGBIO
- MBI16_g46692_MAGBIO
- MBI17_g01784_MAGBIO
- MBI17_g02432_MAGBIO
- MBI18_g10576_MAGBIO
- MBI18_g17314_MAGBIO
- MBI18_g20048_MAGBIO
- MBI18_g20609_MAGBIO
- MBI18_g20610_MAGBIO
- MBI18_g33673_MAGBIO
- MBI19_g12821_MAGBIO
- MBI19_g13122_MAGBIO
- MBI19_g23204_MAGBIO
- MBI19_g27269_MAGBIO
- MBI19_g27699_MAGBIO
- MBI19_g35956_MAGBIO
- MBI19_g39068_MAGBIO

RNA biosynthesis > transcriptional regulation > transcription factor (bHLH) (143):
MBI01_g06181_MAGBIO, MBI01_g09949_MAGBIO, MBI01_g16595_MAGBIO, MBI01_g36434_MAGBIO, MBI01_g40601_MAGBIO, MBI01_g41232_MAGBIO, MBI02_g02089_MAGBIO, MBI02_g04222_MAGBIO, MBI02_g04224_MAGBIO, MBI02_g14491_MAGBIO, MBI02_g18287_MAGBIO, MBI02_g18321_MAGBIO, MBI02_g19394_MAGBIO, MBI02_g20471_MAGBIO, MBI02_g23680_MAGBIO, MBI02_g29698_MAGBIO, MBI02_g32606_MAGBIO, MBI02_g33379_MAGBIO, MBI02_g35315_MAGBIO, MBI02_g37286_MAGBIO, MBI02_g39616_MAGBIO, MBI02_g41890_MAGBIO, MBI02_g41891_MAGBIO, MBI02_g46986_MAGBIO, MBI03_g05113_MAGBIO,
MBI03_g05133_MAGBIO, MBI03_g42694_MAGBIO, MBI04_g05263_MAGBIO, MBI04_g09506_MAGBIO, MBI04_g09606_MAGBIO, MBI04_g09741_MAGBIO, MBI04_g12188_MAGBIO, MBI04_g14261_MAGBIO, MBI04_g14919_MAGBIO, MBI04_g14920_MAGBIO, MBI04_g21140_MAGBIO, MBI04_g21537_MAGBIO, MBI04_g22602_MAGBIO, MBI04_g23599_MAGBIO, MBI04_g33881_MAGBIO, MBI04_g36310_MAGBIO, MBI04_g42668_MAGBIO, MBI05_g00387_MAGBIO, MBI06_g02570_MAGBIO, MBI06_g03312_MAGBIO, MBI06_g07365_MAGBIO, MBI06_g16623_MAGBIO, MBI06_g25994_MAGBIO, MBI06_g30828_MAGBIO, MBI06_g42716_MAGBIO,
MBI06_g46658_MAGBIO, MBI07_g08928_MAGBIO, MBI07_g09671_MAGBIO, MBI07_g20477_MAGBIO, MBI07_g21782_MAGBIO, MBI07_g21783_MAGBIO, MBI07_g24346_MAGBIO, MBI07_g30190_MAGBIO, MBI07_g33319_MAGBIO, MBI07_g34636_MAGBIO, MBI07_g35368_MAGBIO, MBI07_g36275_MAGBIO, MBI07_g36511_MAGBIO, MBI07_g37058_MAGBIO, MBI07_g41312_MAGBIO, MBI07_g41313_MAGBIO, MBI07_g41893_MAGBIO, MBI08_g33173_MAGBIO, MBI08_g34004_MAGBIO, MBI09_g12954_MAGBIO, MBI09_g16507_MAGBIO, MBI09_g19493_MAGBIO, MBI09_g36923_MAGBIO, MBI10_g00759_MAGBIO, MBI10_g03530_MAGBIO,
MBI10_g08560_MAGBIO, MBI10_g11074_MAGBIO, MBI10_g18261_MAGBIO, MBI10_g35507_MAGBIO, MBI11_g11866_MAGBIO, MBI11_g31351_MAGBIO, MBI11_g32530_MAGBIO, MBI11_g38179_MAGBIO, MBI11_g45017_MAGBIO, MBI12_g24826_MAGBIO, MBI12_g32490_MAGBIO, MBI12_g33638_MAGBIO, MBI13_g01681_MAGBIO, MBI13_g10716_MAGBIO, MBI13_g13834_MAGBIO, MBI13_g17980_MAGBIO, MBI14_g08083_MAGBIO, MBI14_g08141_MAGBIO, MBI14_g08221_MAGBIO, MBI14_g08684_MAGBIO, MBI14_g34644_MAGBIO, MBI14_g36720_MAGBIO, MBI14_g38948_MAGBIO, MBI15_g11300_MAGBIO, MBI15_g19742_MAGBIO,
MBI15_g25682_MAGBIO, MBI15_g26251_MAGBIO, MBI15_g31579_MAGBIO, MBI15_g41247_MAGBIO, MBI16_g14666_MAGBIO, MBI16_g15548_MAGBIO, MBI16_g17768_MAGBIO, MBI16_g20892_MAGBIO, MBI16_g24166_MAGBIO, MBI16_g26240_MAGBIO, MBI16_g26458_MAGBIO, MBI16_g30547_MAGBIO, MBI16_g31134_MAGBIO, MBI16_g31388_MAGBIO, MBI16_g31812_MAGBIO, MBI16_g33602_MAGBIO, MBI16_g34413_MAGBIO, MBI16_g35583_MAGBIO, MBI16_g35808_MAGBIO, MBI16_g38085_MAGBIO, MBI16_g47432_MAGBIO, MBI17_g08637_MAGBIO, MBI18_g03843_MAGBIO, MBI18_g04357_MAGBIO, MBI18_g15335_MAGBIO,
MBI18_g21101_MAGBIO, MBI18_g21102_MAGBIO, MBI18_g22340_MAGBIO, MBI18_g40230_MAGBIO, MBI18_g40231_MAGBIO, MBI18_g42709_MAGBIO, MBI18_g44480_MAGBIO, MBI18_g45174_MAGBIO, MBI18_g46680_MAGBIO, MBI19_g03260_MAGBIO, MBI19_g04827_MAGBIO, MBI19_g12619_MAGBIO, MBI19_g18609_MAGBIO, MBI19_g21662_MAGBIO, MBI19_g25616_MAGBIO, MBI19_g33684_MAGBIO, MBI19_g33685_MAGBIO, MBI19_g42513_MAGBIO

RNA biosynthesis > transcriptional regulation > transcription factor (S1Fa) (1):
- MBI02_g25821_MAGBIO

RNA biosynthesis > transcriptional regulation > transcription factor (BBR/BPC) (3):
MBI04_g36022_MAGBIO, MBI05_g39815_MAGBIO, MBI13_g21688_MAGBIO

RNA biosynthesis > transcriptional regulation > transcription factor (BSD) (8):
- MBI11_g04276_MAGBIO
- MBI12_g44616_MAGBIO
- MBI14_g09865_MAGBIO
- MBI14_g34640_MAGBIO
- MBI16_g16468_MAGBIO
- MBI17_g26039_MAGBIO
- MBI17_g29026_MAGBIO
- MBI19_g39901_MAGBIO

RNA biosynthesis > transcriptional regulation > transcription factor (VOZ) (2):
- MBI06_g45593_MAGBIO
- MBI06_g41963_MAGBIO

RNA biosynthesis > transcriptional regulation > transcription factor (OFP) (20):
- MBI11_g04159_MAGBIO
- MBI11_g31277_MAGBIO
- MBI03_g02746_MAGBIO
- MBI04_g12482_MAGBIO
- MBI12_g45761_MAGBIO
- MBI01_g06514_MAGBIO
- MBI01_g25204_MAGBIO
- MBI01_g17602_MAGBIO
- MBI04_g22008_MAGBIO
- MBI04_g38995_MAGBIO
- MBI06_g16695_MAGBIO
- MBI04_g27767_MAGBIO
- MBI16_g36973_MAGBIO
- MBI04_g46318_MAGBIO
- MBI19_g41388_MAGBIO
- MBI07_g00461_MAGBIO
- MBI04_g08931_MAGBIO
- MBI17_g00993_MAGBIO
- MBI04_g38908_MAGBIO
- MBI11_g37136_MAGBIO

RNA biosynthesis > transcriptional regulation > phosphatase-type transcription factor (DBP) (6):
- MBI04_g08376_MAGBIO
- MBI05_g28695_MAGBIO
- MBI08_g37959_MAGBIO
- MBI15_g25664_MAGBIO
- MBI18_g36463_MAGBIO
- MBI19_g32703_MAGBIO

RNA biosynthesis > transcriptional regulation > transcription factor (BZR) (8):
MBI04_g30792_MAGBIO, MBI06_g16573_MAGBIO, MBI16_g43110_MAGBIO, MBI18_g41519_MAGBIO, MBI04_g43144_MAGBIO, MBI07_g00468_MAGBIO, MBI18_g10578_MAGBIO, MBI18_g42864_MAGBIO

RNA biosynthesis > transcriptional regulation > transcription factor (LFY) (1):
- MBI10_g44970_MAGBIO

RNA biosynthesis > transcriptional regulation > transcription factor (LIM) (6):
MBI05_g19641_MAGBIO, MBI14_g12606_MAGBIO, MBI18_g09766_MAGBIO, MBI05_g36638_MAGBIO, MBI05_g34806_MAGBIO, MBI17_g08178_MAGBIO

RNA biosynthesis > transcriptional regulation > bZIP  transcription factor superfamily (58):
MBI04_g20972_MAGBIO, MBI06_g32170_MAGBIO, MBI15_g40755_MAGBIO, MBI05_g23378_MAGBIO, MBI16_g35703_MAGBIO, MBI02_g13005_MAGBIO, MBI06_g08610_MAGBIO, MBI16_g45152_MAGBIO, MBI07_g42193_MAGBIO, MBI02_g13006_MAGBIO, MBI05_g01290_MAGBIO, MBI07_g17037_MAGBIO, MBI12_g16731_MAGBIO, MBI19_g04333_MAGBIO, MBI03_g28303_MAGBIO, MBI07_g09557_MAGBIO, MBI19_g34003_MAGBIO, MBI15_g24992_MAGBIO, MBI03_g13496_MAGBIO, MBI13_g31552_MAGBIO, MBI18_g28909_MAGBIO, MBI04_g14398_MAGBIO, MBI18_g03851_MAGBIO, MBI07_g11396_MAGBIO, MBI18_g17318_MAGBIO,
MBI17_g31309_MAGBIO, MBI11_g15910_MAGBIO, MBI03_g13475_MAGBIO, MBI11_g13556_MAGBIO, MBI04_g42540_MAGBIO, MBI15_g08962_MAGBIO, MBI17_g10313_MAGBIO, MBI13_g00560_MAGBIO, MBI06_g02567_MAGBIO, MBI05_g26524_MAGBIO, MBI16_g37913_MAGBIO, MBI01_g37815_MAGBIO, MBI13_g29531_MAGBIO, MBI07_g09559_MAGBIO, MBI02_g41252_MAGBIO, MBI04_g08414_MAGBIO, MBI11_g44962_MAGBIO, MBI19_g32495_MAGBIO, MBI13_g04497_MAGBIO, MBI01_g15749_MAGBIO, MBI04_g14273_MAGBIO, MBI19_g20795_MAGBIO, MBI13_g36814_MAGBIO, MBI06_g45399_MAGBIO, MBI19_g07239_MAGBIO,
MBI19_g34994_MAGBIO, MBI14_g37523_MAGBIO, MBI10_g00750_MAGBIO, MBI17_g24537_MAGBIO, MBI17_g33113_MAGBIO, MBI13_g08982_MAGBIO, MBI16_g37292_MAGBIO, MBI08_g06420_MAGBIO

RNA biosynthesis > transcriptional regulation > transcription factor (HRT) (1):
MBI08_g34934_MAGBIO

RNA biosynthesis > transcriptional regulation > transcription factor (PLATZ) (13):
- MBI04_g33877_MAGBIO
- MBI18_g19689_MAGBIO
- MBI15_g42946_MAGBIO
- MBI06_g03316_MAGBIO
- MBI04_g02212_MAGBIO
- MBI18_g44048_MAGBIO
- MBI15_g43418_MAGBIO
- MBI18_g14885_MAGBIO
- MBI04_g37588_MAGBIO
- MBI18_g08631_MAGBIO
- MBI19_g39074_MAGBIO
- MBI02_g23958_MAGBIO
- MBI02_g23959_MAGBIO

RNA biosynthesis > transcriptional regulation > transcription factor (ULT) (1):
- MBI02_g10552_MAGBIO

RNA biosynthesis > transcriptional regulation > transcription factor (TIFY) (11):
MBI01_g37337_MAGBIO, MBI02_g15229_MAGBIO, MBI02_g15230_MAGBIO, MBI02_g15233_MAGBIO, MBI04_g39529_MAGBIO, MBI12_g03774_MAGBIO, MBI13_g00692_MAGBIO, MBI13_g09073_MAGBIO, MBI18_g24474_MAGBIO, MBI19_g05284_MAGBIO, MBI19_g20041_MAGBIO

RNA biosynthesis > transcriptional regulation > transcription factor (FRS/FRF) (59):
- MBI01_g16629_MAGBIO
- MBI02_g00245_MAGBIO
- MBI02_g15236_MAGBIO
- MBI02_g21881_MAGBIO
- MBI02_g45021_MAGBIO
- MBI03_g01211_MAGBIO
- MBI03_g08367_MAGBIO
- MBI04_g12221_MAGBIO
- MBI04_g12222_MAGBIO
- MBI05_g00397_MAGBIO
- MBI06_g08607_MAGBIO
- MBI06_g15025_MAGBIO
- MBI06_g18011_MAGBIO
- MBI06_g27713_MAGBIO
- MBI06_g32163_MAGBIO
- MBI08_g12717_MAGBIO
- MBI09_g14149_MAGBIO
- MBI09_g15830_MAGBIO
- MBI09_g36554_MAGBIO
- MBI10_g43911_MAGBIO
- MBI11_g02054_MAGBIO
- MBI11_g24615_MAGBIO
- MBI12_g03913_MAGBIO
- MBI12_g23370_MAGBIO
- MBI13_g00891_MAGBIO
- MBI13_g04777_MAGBIO
- MBI13_g10220_MAGBIO
- MBI13_g34297_MAGBIO
- MBI14_g06390_MAGBIO
- MBI14_g07720_MAGBIO
- MBI14_g08022_MAGBIO
- MBI14_g09099_MAGBIO
- MBI14_g24330_MAGBIO
- MBI14_g41838_MAGBIO
- MBI15_g02579_MAGBIO
- MBI15_g04617_MAGBIO
- MBI15_g14880_MAGBIO
- MBI15_g14881_MAGBIO
- MBI15_g26855_MAGBIO
- MBI15_g33463_MAGBIO
- MBI15_g34794_MAGBIO
- MBI15_g45925_MAGBIO
- MBI16_g13385_MAGBIO
- MBI16_g21735_MAGBIO
- MBI16_g26738_MAGBIO
- MBI16_g37216_MAGBIO
- MBI17_g23164_MAGBIO
- MBI17_g25609_MAGBIO
- MBI17_g25951_MAGBIO
- MBI17_g43197_MAGBIO
- MBI18_g04364_MAGBIO
- MBI18_g14308_MAGBIO
- MBI18_g14418_MAGBIO
- MBI18_g19666_MAGBIO
- MBI18_g24953_MAGBIO
- MBI19_g04337_MAGBIO
- MBI19_g20574_MAGBIO
- MBI19_g29993_MAGBIO
- MBI19_g45010_MAGBIO

RNA biosynthesis > transcriptional regulation > transcription factor (SRS) (4):
- MBI01_g22366_MAGBIO
- MBI13_g06295_MAGBIO
- MBI13_g24920_MAGBIO
- MBI18_g28072_MAGBIO

RNA biosynthesis > transcriptional regulation > transcription factor (HUA2) (3):
MBI06_g11157_MAGBIO, MBI17_g12000_MAGBIO, MBI06_g16014_MAGBIO

RNA biosynthesis > transcriptional regulation > transcription factor (DPB3) (2):
MBI11_g23474_MAGBIO, MBI01_g29007_MAGBIO

RNA biosynthesis > transcriptional regulation > NF-Y transcription factor complex (26):
MBI19_g14896_MAGBIO, MBI02_g20546_MAGBIO, MBI17_g23529_MAGBIO, MBI14_g28169_MAGBIO, MBI16_g46682_MAGBIO, MBI17_g23530_MAGBIO, MBI14_g10141_MAGBIO, MBI17_g46952_MAGBIO, MBI17_g08179_MAGBIO, MBI19_g17444_MAGBIO, MBI03_g39988_MAGBIO, MBI17_g24700_MAGBIO, MBI04_g36078_MAGBIO, MBI19_g47182_MAGBIO, MBI16_g47136_MAGBIO, MBI15_g04618_MAGBIO, MBI11_g15176_MAGBIO, MBI17_g23531_MAGBIO, MBI18_g10577_MAGBIO, MBI15_g03890_MAGBIO, MBI17_g24694_MAGBIO, MBI17_g24696_MAGBIO, MBI02_g13019_MAGBIO, MBI13_g29629_MAGBIO, MBI07_g39452_MAGBIO,
MBI18_g27474_MAGBIO

RNA biosynthesis > transcriptional regulation > B3  transcription factor superfamily (32):
- MBI05_g26503_MAGBIO
- MBI03_g07141_MAGBIO
- MBI09_g36359_MAGBIO
- MBI07_g26018_MAGBIO
- MBI16_g19885_MAGBIO
- MBI02_g17330_MAGBIO
- MBI06_g00807_MAGBIO
- MBI16_g07654_MAGBIO
- MBI07_g45567_MAGBIO
- MBI16_g19884_MAGBIO
- MBI16_g26331_MAGBIO
- MBI07_g07330_MAGBIO
- MBI09_g12158_MAGBIO
- MBI15_g31040_MAGBIO
- MBI16_g37215_MAGBIO
- MBI11_g11865_MAGBIO
- MBI12_g41795_MAGBIO
- MBI11_g22686_MAGBIO
- MBI03_g42610_MAGBIO
- MBI03_g22273_MAGBIO
- MBI13_g34295_MAGBIO
- MBI16_g25113_MAGBIO
- MBI07_g37210_MAGBIO
- MBI02_g35904_MAGBIO
- MBI06_g24643_MAGBIO
- MBI19_g32764_MAGBIO
- MBI11_g04277_MAGBIO
- MBI17_g28188_MAGBIO
- MBI18_g42304_MAGBIO
- MBI02_g12201_MAGBIO
- MBI13_g01701_MAGBIO
- MBI07_g32541_MAGBIO

RNA biosynthesis > transcriptional regulation > GRF-GIF transcription factor complex (10):
- MBI04_g10916_MAGBIO
- MBI06_g06410_MAGBIO
- MBI07_g07332_MAGBIO
- MBI11_g40181_MAGBIO
- MBI12_g07777_MAGBIO
- MBI12_g34484_MAGBIO
- MBI13_g27162_MAGBIO
- MBI13_g46362_MAGBIO
- MBI16_g06078_MAGBIO
- MBI18_g32817_MAGBIO

RNA biosynthesis > transcriptional regulation > transcriptional repression (30):
- MBI19_g29612_MAGBIO
- MBI02_g46151_MAGBIO
- MBI01_g39827_MAGBIO
- MBI06_g46086_MAGBIO
- MBI10_g18939_MAGBIO
- MBI01_g37351_MAGBIO
- MBI02_g38752_MAGBIO
- MBI06_g25721_MAGBIO
- MBI04_g14930_MAGBIO
- MBI07_g31313_MAGBIO
- MBI07_g46756_MAGBIO
- MBI06_g29670_MAGBIO
- MBI04_g08377_MAGBIO
- MBI18_g04561_MAGBIO
- MBI15_g41674_MAGBIO
- MBI16_g40723_MAGBIO
- MBI01_g14216_MAGBIO
- MBI01_g24452_MAGBIO
- MBI06_g40465_MAGBIO
- MBI03_g35247_MAGBIO
- MBI19_g37992_MAGBIO
- MBI11_g07411_MAGBIO
- MBI04_g02074_MAGBIO
- MBI11_g22675_MAGBIO
- MBI01_g36037_MAGBIO
- MBI07_g17039_MAGBIO
- MBI18_g34077_MAGBIO
- MBI04_g29337_MAGBIO
- MBI01_g20903_MAGBIO
- MBI06_g25724_MAGBIO

RNA biosynthesis > transcriptional regulation > transcriptional co-activator (BET/GTE) (6):
- MBI05_g12582_MAGBIO
- MBI06_g18013_MAGBIO
- MBI11_g00918_MAGBIO
- MBI08_g33784_MAGBIO
- MBI07_g17045_MAGBIO
- MBI02_g34318_MAGBIO

RNA biosynthesis > transcriptional regulation > transcriptional co-activator (P15) (4):
MBI19_g04953_MAGBIO, MBI03_g28481_MAGBIO, MBI06_g35207_MAGBIO, MBI08_g12692_MAGBIO

RNA biosynthesis > transcriptional regulation > transcriptional co-regulator (Pirin) (1):
MBI07_g21335_MAGBIO

RNA biosynthesis > transcriptional regulation > NIN-like  transcription factor superfamily (10):
- MBI02_g15392_MAGBIO
- MBI05_g28471_MAGBIO
- MBI05_g29538_MAGBIO
- MBI06_g33741_MAGBIO
- MBI06_g36469_MAGBIO
- MBI06_g44138_MAGBIO
- MBI07_g05961_MAGBIO
- MBI07_g24769_MAGBIO
- MBI08_g26556_MAGBIO
- MBI08_g42590_MAGBIO

RNA biosynthesis > transcriptional regulation > AP2/ERF  transcription factor superfamily (109):
MBI19_g41434_MAGBIO MBI11_g20528_MAGBIO MBI08_g46540_MAGBIO MBI02_g36656_MAGBIO MBI07_g21061_MAGBIO MBI09_g36359_MAGBIO MBI15_g26072_MAGBIO MBI04_g07219_MAGBIO MBI15_g36092_MAGBIO MBI14_g08145_MAGBIO MBI04_g45828_MAGBIO MBI12_g31185_MAGBIO MBI19_g37506_MAGBIO MBI19_g29457_MAGBIO MBI18_g21961_MAGBIO MBI18_g03884_MAGBIO MBI11_g00137_MAGBIO MBI04_g41030_MAGBIO MBI05_g35463_MAGBIO MBI04_g45832_MAGBIO MBI17_g42660_MAGBIO MBI12_g25030_MAGBIO MBI16_g25494_MAGBIO MBI19_g03681_MAGBIO MBI03_g28425_MAGBIO
MBI13_g11331_MAGBIO MBI07_g29093_MAGBIO MBI07_g27255_MAGBIO MBI16_g25113_MAGBIO MBI12_g11811_MAGBIO MBI18_g01957_MAGBIO MBI10_g44021_MAGBIO MBI17_g19526_MAGBIO MBI16_g12478_MAGBIO MBI16_g31780_MAGBIO MBI18_g00855_MAGBIO MBI17_g34064_MAGBIO MBI15_g23573_MAGBIO MBI16_g06072_MAGBIO MBI07_g24859_MAGBIO MBI04_g10408_MAGBIO MBI07_g41210_MAGBIO MBI07_g06439_MAGBIO MBI04_g37685_MAGBIO MBI03_g28430_MAGBIO MBI16_g32076_MAGBIO MBI03_g36665_MAGBIO MBI13_g01708_MAGBIO MBI04_g09532_MAGBIO MBI06_g21942_MAGBIO
MBI09_g13288_MAGBIO MBI01_g24462_MAGBIO MBI02_g02997_MAGBIO MBI04_g41684_MAGBIO MBI02_g32394_MAGBIO MBI07_g07561_MAGBIO MBI10_g16783_MAGBIO MBI10_g39638_MAGBIO MBI04_g27059_MAGBIO MBI04_g18041_MAGBIO MBI04_g07578_MAGBIO MBI01_g39230_MAGBIO MBI15_g04256_MAGBIO MBI15_g32285_MAGBIO MBI10_g46972_MAGBIO MBI05_g32461_MAGBIO MBI04_g14405_MAGBIO MBI12_g35623_MAGBIO MBI06_g02235_MAGBIO MBI11_g22686_MAGBIO MBI12_g12389_MAGBIO MBI16_g25206_MAGBIO MBI06_g34200_MAGBIO MBI04_g07221_MAGBIO MBI05_g38505_MAGBIO
MBI01_g22464_MAGBIO MBI19_g29879_MAGBIO MBI04_g09713_MAGBIO MBI07_g20441_MAGBIO MBI08_g46378_MAGBIO MBI04_g18042_MAGBIO MBI06_g35695_MAGBIO MBI19_g25065_MAGBIO MBI13_g01680_MAGBIO MBI16_g31794_MAGBIO MBI06_g10865_MAGBIO MBI07_g35977_MAGBIO MBI13_g33576_MAGBIO MBI04_g42597_MAGBIO MBI11_g47646_MAGBIO MBI19_g32858_MAGBIO MBI18_g28879_MAGBIO MBI07_g38449_MAGBIO MBI15_g38242_MAGBIO MBI19_g32857_MAGBIO MBI06_g05047_MAGBIO MBI07_g06440_MAGBIO MBI03_g39995_MAGBIO MBI18_g21797_MAGBIO MBI04_g47135_MAGBIO
MBI18_g13170_MAGBIO MBI04_g41032_MAGBIO MBI14_g17375_MAGBIO MBI19_g20763_MAGBIO MBI07_g18993_MAGBIO MBI14_g42867_MAGBIO MBI04_g18040_MAGBIO MBI08_g33505_MAGBIO MBI01_g05847_MAGBIO

RNA biosynthesis > transcriptional regulation > AHL transcription factor superfamily (20):
- MBI14_g11591_MAGBIO
- MBI04_g31207_MAGBIO
- MBI01_g22975_MAGBIO
- MBI04_g40274_MAGBIO
- MBI04_g45972_MAGBIO
- MBI12_g10750_MAGBIO
- MBI01_g28401_MAGBIO
- MBI17_g38201_MAGBIO
- MBI13_g42344_MAGBIO
- MBI17_g17498_MAGBIO
- MBI06_g36040_MAGBIO
- MBI12_g34476_MAGBIO
- MBI01_g14116_MAGBIO
- MBI04_g22938_MAGBIO
- MBI05_g35191_MAGBIO
- MBI07_g07824_MAGBIO
- MBI04_g32253_MAGBIO
- MBI04_g22939_MAGBIO
- MBI10_g36379_MAGBIO
- MBI07_g36335_MAGBIO

RNA biosynthesis > transcriptional regulation > transcription factor (TCX/CPP) (4):
- MBI04_g19179_MAGBIO
- MBI04_g10415_MAGBIO
- MBI01_g30744_MAGBIO
- MBI01_g11880_MAGBIO
